TCA cycle in Chlorobaculum tepidum TLS

Genome GCF_000006985.1 (Chlorobiota); 11 of 16 orthologous groups present.

- GltA, Citrate synthase (COG0372; EC 2.3.3.16): AYT24_RS04980 (WP_010932766.1, 610 aa), AYT24_RS08300 (WP_010933494.1, 447 aa)
- AcnB, Aconitase B (COG1049; EC 4.2.1.3): AYT24_RS02550 (WP_010932230.1, 854 aa)
- IcdM, Isocitrate dehydrogenase (COG2838; EC 1.1.1.42): AYT24_RS01730 (WP_010932043.1, 741 aa)
- LeuB, Isocitrate dehydrogenase (COG0473; EC 1.1.1.42): AYT24_RS02880 (WP_164927220.1, 351 aa)
- SucD, Succinyl-CoA synthetase, alpha subunit (COG0074; EC 6.2.1.5): AYT24_RS01340 (WP_010931961.1, 300 aa), AYT24_RS04980 (WP_010932766.1, 610 aa)
- SucC, Succinyl-CoA synthetase, beta subunit (COG0045; EC 6.2.1.5): AYT24_RS01850 (WP_010932072.1, 392 aa), AYT24_RS04985 (WP_010932767.1, 398 aa)
- SdhA, Succinate dehydrogenase, flavoprotein subunit (COG1053; EC 1.3.5.1): AYT24_RS04015 (WP_010932546.1, 658 aa), AYT24_RS09225 (WP_010933697.1, 567 aa), AYT24_RS10285 (WP_010933916.1, 646 aa)
- SdhB/FrdB, Succinate dehydrogenase, Fe-S protein subunit (COG0479; EC 1.3.5.1): AYT24_RS09220 (WP_010933696.1, 345 aa), AYT24_RS10280 (WP_010933915.1, 257 aa)
- TtdA, Fumarate hydratase class I, N-terminal domain (COG1951; EC 4.2.1.2): AYT24_RS03900 (WP_164926942.1, 510 aa)
- FumA, Fumarate hydratase class I, C-terminal domain (COG1838; EC 4.2.1.2): AYT24_RS03900 (WP_164926942.1, 510 aa)
- Mdh, Malate dehydrogenase (COG0039; EC 1.1.1.37): AYT24_RS06820 (WP_010933173.1, 310 aa)
Not found in this genome: AcnA (COG1048), Icd (COG0538), SucA (COG0567), FumC (COG0114), AllD (COG2055)
